Abscisic acid (ABA) mediated signaling

Organism: Juglans regia
Source: Plant Reactome R-JRE-3899351; GO: abscisic acid-activated signaling pathway (GO:0009738)

Inferred computationally, by protein orthology, from the curated rice pathway; names of forms and residue numbers follow that pathway's proteins.

Part of: ABA biosynthesis and mediated signaling; Response to Drought; HSFA7/ HSFA6B-regulatory network-induced by drought and ABA.; Response to salinity

Steps (the source gives no order; links and order are inferred where one step's product is used by another):

Step 1: SnRK2 + ATP => phospho-SnRK2 + ADP
ATP + Homologues of SnRK2-like → ADP + Homologues of phospho-SnRK2 like
Takes place in: cytosol
Enzyme or catalyst: Homologues of SnRK2-like, protein kinase activity
Where:
  Homologues of SnRK2-like = any of Jr12_01320, Jr12_01300, Jr12_01310, Jr12_01330, LOC108984588, LOC108982764, Jr07_02390, Jr12_01290, LOC108979915
  Homologues of phospho-SnRK2 like = any of phospho-Jr12_01320, phospho-Jr12_01300, phospho-Jr12_01310, phospho-Jr12_01330, phospho-Jr07_02380 (LOC108984588), phospho-Jr13_06320 (LOC108982764), phospho-Jr07_02390, phospho-Jr12_01290, phospho-Jr16_18730 (LOC108979915)
  phospho-Jr12_01320: with phosphorylated residue
  phospho-Jr12_01300: with phosphorylated residue
  phospho-Jr12_01310: with phosphorylated residue
  phospho-Jr12_01330: with phosphorylated residue
  phospho-Jr07_02380 (LOC108984588): with phosphorylated residue
  phospho-Jr13_06320 (LOC108982764): with phosphorylated residue
  phospho-Jr07_02390: with phosphorylated residue
  phospho-Jr12_01290: with phosphorylated residue
  phospho-Jr16_18730 (LOC108979915): with phosphorylated residue
Next: step 3

Step 2: CPK6-like + 6 Ca++ -> activated CPK6-like
4 Ca2+ + Homologues of CPK6 like → Activated CPK6 like
Takes place in: cytosol
Inhibitors (-): PP2C
Where:
  Homologues of CPK6 like = any of Jr13_10480, Jr13_10460, Jr13_10490, LOC109006664, Jr13_10470
  Activated CPK6 like = complex of 4 Ca2+, Homologues of CPK6 like
  PP2C = any of Homologues of PP2C-30, Homologues of PP2C-like
  Homologues of PP2C-30 = any of LOC109017805, LOC108983349, Jr12_23550, LOC108998487
  Homologues of PP2C-like = any of LOC109008983, LOC108991672, LOC109003067, Jr12_17530, LOC109008885, Jr12_17520
Next: step 3

Step 3: SLAC1-like + ATP => phospho-SLAC1-like + ATP
ATP [cytosol] + LOC108990830 [plasma membrane] → ADP [cytosol] + phospho-Jr09_12050 (LOC108990830) [plasma membrane]
Enzyme or catalyst: Homologues of phospho-SnRK2 like [cytosol], protein kinase activity
Activators (+): Activated CPK6 like [cytosol]
Where:
  phospho-Jr09_12050 (LOC108990830): with phosphorylated residue

Step 4: PP2C and SAPK8 form an PP2C:SAPK8 complex
PP2C + Homologues of SnRK2-like → PP2C:SnRK2 heterodimer
Takes place in: cytosol
Where:
  PP2C:SnRK2 heterodimer = complex of PP2C, Homologues of SnRK2-like

Step 5: KAT1-like + ATP -> phospho-KAT1-like + ADP
Homologues of KAT1 like [plasma membrane] + ATP [cytosol] → ADP [cytosol] + Homologues of phospho KAT1 like [plasma membrane]
Where:
  Homologues of KAT1 like = any of LOC108990191, Jr03_14630, Jr03_14620, Jr03_14640, Jr03_14650
  Homologues of phospho KAT1 like = any of phospho-Jr04_11000 (LOC108990191), phospho-Jr03_14630, phospho-Jr03_14620, phospho-Jr03_14640, phospho-Jr03_14650
  phospho-Jr04_11000 (LOC108990191): with phosphorylated residue
  phospho-Jr03_14630: with phosphorylated residue
  phospho-Jr03_14620: with phosphorylated residue
  phospho-Jr03_14640: with phosphorylated residue
  phospho-Jr03_14650: with phosphorylated residue

Members (30): Jr03_14620, Jr03_14630, Jr03_14640, Jr03_14650, Jr07_02390, Jr12_01290, Jr12_01300, Jr12_01310, Jr12_01320, Jr12_01330, Jr12_17520, Jr12_17530, Jr12_23550, Jr13_10460, Jr13_10470, Jr13_10480, Jr13_10490, LOC108979915, LOC108982764, LOC108983349, LOC108984588, LOC108990191, LOC108990830, LOC108991672, LOC108998487, LOC109003067, LOC109006664, LOC109008885, LOC109008983, LOC109017805